Path2Models BMID000000141103: Purine metabolism
Organism: Tribolium castaneum
87 reactions and 104 genes.
The model assigns no subsystems; reactions are grouped by the KEGG pathway of their KEGG reaction, so a group may be only a fragment of its pathway. Arrows are two-way because the pipeline did not curate directions.

1. ATP:pyruvate 2-O-phosphotransferase, EC 2.7.1.40
   pyruvate + ATP <-> H(+) + ADP + phosphoenolpyruvate  (intracellular)
   Genes: LOC655824 or LOC656993 or LOC659361 or awd or LOC661386 or nmdyn-D7
   KEGG R00200

2. GTP:pyruvate 2-O-phosphotransferase, EC 2.7.1.40
   H(+) + pyruvate + GTP <-> H(+) + GDP(2-) + phosphoenolpyruvate  (intracellular)
   Genes: LOC655824 or LOC656993 or LOC659361 or awd or LOC661386 or nmdyn-D7
   KEGG R00430

3. 2'-Deoxyguanosine 5'-diphosphate:oxidized-thioredoxin 2'-oxidoreductase, EC 1.17.4.1
   thioredoxin + GDP(2-) <-> thioredoxin disulfide + H2O + dGDP  (intracellular)
   Genes: LOC657098 or RnrS
   KEGG R02019

4. ATP:dGMP phosphotransferase, EC 2.7.4.12, 2.7.4.8
   dGDP + ADP <-> ATP + dGMP(2-)  (intracellular)
   Genes: LOC659919
   KEGG R02090

5. 2'-Deoxyguanosine 5'-monophosphate phosphohydrolase, EC 3.1.3.2, 3.1.3.31, 3.1.3.5, 3.1.3.6, 3.6.1.11
   H2O + dGMP(2-) <-> 2'-deoxyguanosine + phosphate  (intracellular)
   Genes: Nt5b or 661194 or LOC663694 or cN-IIIB
   KEGG R01968

6. Deoxyguanosine:orthophosphate ribosyltransferase, EC 2.4.2.1, 2.4.2.4
   guanine + 2-deoxy-alpha-D-ribose 1-phosphate(2-) <-> 2'-deoxyguanosine + phosphate  (intracellular)
   Genes: LOC655432
   KEGG R01969

7. ATP:deoxyguanosine 5'-phosphotransferase, EC 2.7.1.113, 2.7.1.74
   H(+) + dGMP(2-) + ADP <-> ATP + 2'-deoxyguanosine  (intracellular)
   Genes: Nt5b or 661194 or LOC663694 or cN-IIIB
   KEGG R01967

8. 2'-Deoxyguanosine 5'-triphosphate diphosphohydrolase, EC 3.5.4.25, 3.6.1.-, 3.6.1.19, 3.6.1.23, 3.6.1.55, 3.6.1.56
   H2O + dGTP(3-) <-> H(+) + diphosphate(3-) + dGMP(2-)  (intracellular)
   Genes: LOC663041
   KEGG R01855

9. 5-phosphoribosylamine:diphosphate phospho-alpha-D-ribosyltransferase (glutamate-amidating), EC 2.4.2.14
   H2O + L-glutamine zwitterion + 5-phosphoribosyl diphosphate <-> diphosphate(3-) + 5-phosphonato-D-ribosylaminium(1-) + L-glutamate  (intracellular)
   Genes: LOC656545
   KEGG R01072

10. Xanthosine-5'-phosphate:L-glutamine amido-ligase (AMP-forming), EC 6.3.4.1, 6.3.5.2
   H2O + 5'-xanthylate(2-) + ATP + L-glutamine zwitterion <-> 2 H(+) + diphosphate(3-) + GMP(3-) + AMP + L-glutamate  (intracellular)
   Genes: bur
   KEGG R01231

11. 5'-Phosphoribosylformylglycinamide:L-glutamine amido-ligase (ADP-forming), EC 6.3.5.3
   H2O + ATP + L-glutamine zwitterion + N(2)-formyl-N(1)-(5-phospho-D-ribosyl)glycinamide(2-) <-> H(+) + 2-(Formamido)-N1-(5-prime-phosphoribosyl)acetamidine + ADP + L-glutamate + phosphate  (intracellular)
   Genes: LOC100142601
   KEGG R04463

12. 2-(Formamido)-N1-(5-phosphoribosyl)acetamidine cyclo-ligase (ADP-forming), EC 6.3.3.1
   H(+) + ATP + 2-(Formamido)-N1-(5-prime-phosphoribosyl)acetamidine <-> H(+) + 5-amino-1-(5-phosphonato-D-ribosyl)imidazol-3-ium + ADP + phosphate  (intracellular)
   Genes: Gart
   KEGG R04208

13. 1-(5-phospho-D-ribosyl)-5-amino-4-imidazolecarboxylate carboxy-lyase, EC 4.1.1.21
   2 H(+) + 5-amino-1-(5-phosphonato-D-ribosyl)imidazole-4-carboxylate <-> CO(2) + 5-amino-1-(5-phosphonato-D-ribosyl)imidazol-3-ium  (intracellular)
   Genes: Paics
   KEGG R04209

14. 2-oxo-4-hydroxy-4-carboxy-5-ureidoimidazoline decarboxylase, EC 4.1.1.-, 4.1.1.n1
   H(+) + 5-hydroxy-2-oxo-4-ureido-2,5-dihydro-1H-imidazole-5-carboxylate <-> CO(2) + Allantoin  (intracellular)
   Genes: LOC100142320
   KEGG R06604, R06605

15. Xanthosine-5'-phosphate:ammonia ligase (AMP-forming), EC 6.3.4.1, 6.3.5.2
   2 H(+) + diphosphate(3-) + GMP(3-) + AMP <-> NH4(+) + 5'-xanthylate(2-) + ATP  (intracellular)
   Genes: bur
   KEGG R01230

16. Deoxyadenosine aminohydrolase, EC 3.5.4.17, 3.5.4.4
   H(+) + H2O + 2'-deoxyadenosine <-> NH4(+) + 2'-deoxyinosine  (intracellular)
   Genes: Ada
   KEGG R02556

17. Deoxyinosine:orthophosphate ribosyltransferase, EC 2.4.2.1, 2.4.2.4
   hypoxanthine + 2-deoxy-alpha-D-ribose 1-phosphate(2-) <-> phosphate + 2'-deoxyinosine  (intracellular)
   Genes: LOC655432
   KEGG R02748

18. Adenosine aminohydrolase, EC 3.5.4.4
   H(+) + H2O + adenosine <-> NH4(+) + inosine  (intracellular)
   Genes: Ada
   KEGG R01560

19. Inosine 5'-monophosphate phosphohydrolase, EC 3.1.3.1, 3.1.3.31, 3.1.3.5
   inosine + phosphate <-> IMP(2-) + H2O  (intracellular)
   Genes: Nt5b or 661194 or LOC663694 or cN-IIIB
   KEGG R01126

20. IMP:L-aspartate ligase (GDP-forming), EC 6.3.4.4
   H(+) + IMP(2-) + L-aspartate(1-) + GTP <-> 2 H(+) + GDP(2-) + N(6)-(1,2-dicarboxylatoethyl)-AMP(4-) + phosphate  (intracellular)
   Genes: Adss
   KEGG R01135

21. N6-(1,2-dicarboxyethyl)AMP AMP-lyase (fumarate-forming), EC 4.3.2.2
   AMP + fumarate(2-) <-> N(6)-(1,2-dicarboxylatoethyl)-AMP(4-)  (intracellular)
   Genes: Adsl
   KEGG R01083

22. GDP phosphohydrolase, EC 3.6.1.42, 3.6.1.5, 3.6.1.6
   H2O + GDP(2-) <-> H(+) + GMP(3-) + phosphate  (intracellular)
   Genes: NTPase or LOC662718
   KEGG R00328

23. Guanosine 5'-monophosphate phosphohydrolase, EC 3.1.3.1, 3.1.3.2, 3.1.3.25, 3.1.3.31, 3.1.3.5, 3.1.3.6, 3.6.1.11
   guanosine + phosphate <-> GMP(3-) + H2O  (intracellular)
   Genes: Nt5b or 661194 or LOC663694 or cN-IIIB
   KEGG R01227

24. ATP:GMP phosphotransferase, EC 2.7.4.8
   H(+) + GMP(3-) + ATP <-> GDP(2-) + ADP  (intracellular)
   Genes: LOC659919
   KEGG R00332

25. guanosine-3',5'-bis(diphosphate) 3'-diphosphohydrolase, EC 3.1.7.2
   H(+) + guanosine 3',5'-bis(diphosphate) + H2O <-> diphosphate(3-) + GDP(2-)  (intracellular)
   Genes: Mesh1
   KEGG R00336

26. polyribonucleotide:phosphate guanylyltransferase, EC 2.7.7.8
   A 3'-phosphopolynucleotide + phosphate <-> GDP(2-) + A 3'-phosphopolynucleotide  (intracellular)
   Genes: PNPase
   KEGG R00439

27. polyribonucleotide:phosphate adenylyltransferase, EC 2.7.7.8
   A 3'-phosphopolynucleotide + phosphate <-> A 3'-phosphopolynucleotide + ADP  (intracellular)
   Genes: PNPase
   KEGG R00437

28. ATP:polynucleotide adenylyltransferase, EC 2.7.7.19, 2.7.7.48, 2.7.7.6
   ATP + A 3'-phosphopolynucleotide <-> diphosphate(3-) + A 3'-phosphopolynucleotide  (intracellular)
   Genes: Polr2L or RpIII128 or LOC655272 or Rpb11 or LOC103313292 or RpI12 or Polr3A or Polr3G or Rpb8 or Rpb7 or Polr2C or RpI1 or Polr3H or Polr3F or Polr1C or Polr3K or RpI135 or RpII215 or Polr3E or RpII140 or RpII18 or Rpb5 or Polr3C or l(2)37Cg
   KEGG R00435

29. GTP:RNA guanylyltransferase (DNA-directed), EC 2.7.7.48, 2.7.7.6
   A 3'-phosphopolynucleotide + GTP <-> diphosphate(3-) + A 3'-phosphopolynucleotide  (intracellular)
   Genes: Polr2L or RpIII128 or LOC655272 or Rpb11 or LOC103313292 or RpI12 or Polr3A or Polr3G or Rpb8 or Rpb7 or Polr2C or RpI1 or Polr3H or Polr3F or Polr1C or Polr3K or RpI135 or RpII215 or Polr3E or RpII140 or RpII18 or Rpb5 or Polr3C or l(2)37Cg
   KEGG R00441

30. ATP diphosphate-lyase (cyclizing; 3',5'-cyclic-AMP-forming), EC 4.6.1.1
   ATP <-> diphosphate(3-) + 3',5'-cyclic AMP(1-)  (intracellular)
   Genes: 100142169 or LOC655059 or LOC655273 or Ac3 or LOC659486 or Adcy2 or Adcy2 or rut or Ac13E
   KEGG R00089

31. adenosine 3',5'-phosphate 5'-nucleotidohydrolase, EC 3.1.4.17, 3.1.4.53
   H2O + 3',5'-cyclic AMP(1-) <-> H(+) + AMP  (intracellular)
   Genes: Pde8 or LOC659390 or LOC659510
   KEGG R00191

32. Deoxyadenosine 5'-triphosphate:DNA deoxynucleotidyltransferase (DNA-directed), EC 2.7.7.7
   diphosphate(3-) + DNA <-> dATP + DNA  (intracellular)
   Genes: DNApol-alpha73 or PolD1 or DNApol-alpha180 or Chrac-14 or DNApol-epsilon58 or PolD3 or DNApol-epsilon255 or DNApol-alpha50 or Prim2 or PolE4 or DNApol-gamma35 or tam or PolZ1
   KEGG R00375

33. ATP:dADP phosphotransferase, EC 2.7.4.6
   ATP + dADP <-> dATP + ADP  (intracellular)
   Genes: awd or LOC661386 or nmdyn-D7 or LOC655824 or LOC656993 or LOC659361
   KEGG R01137

34. dATP:pyruvate 2-O-phosphotransferase, EC 2.7.1.40
   pyruvate + dATP <-> H(+) + dADP + phosphoenolpyruvate  (intracellular)
   Genes: LOC655824 or LOC656993 or LOC659361 or awd or LOC661386 or nmdyn-D7
   KEGG R01138

35. 2'-Deoxyadenosine 5'-diphosphate:oxidized-thioredoxin 2'-oxidoreductase, EC 1.17.4.1
   thioredoxin + ADP <-> thioredoxin disulfide + H2O + dADP  (intracellular)
   Genes: LOC657098 or RnrS
   KEGG R02017

36. ATP:dAMP phosphotransferase, EC 2.7.4.11, 2.7.4.3
   dADP + ADP <-> ATP + dAMP  (intracellular)
   Genes: Ak2 or LOC662933 or LOC663604
   KEGG R01547

37. 2'-Deoxyadenosine 5'-monophosphate phosphohydrolase, EC 3.1.3.5
   H2O + dAMP <-> 2'-deoxyadenosine + phosphate  (intracellular)
   Genes: Nt5b or 661194 or LOC663694 or cN-IIIB
   KEGG R02088

38. Deoxyadenosine:orthophosphate ribosyltransferase, EC 2.4.2.1, 2.4.2.4
   adenine + 2-deoxy-alpha-D-ribose 1-phosphate(2-) <-> 2'-deoxyadenosine + phosphate  (intracellular)
   Genes: LOC655432
   KEGG R02557

39. ATP:deoxyadenosine 5'-phosphotransferase, EC 2.7.1.74, 2.7.1.76
   H(+) + dAMP + ADP <-> ATP + 2'-deoxyadenosine  (intracellular)
   Genes: Nt5b or 661194 or LOC663694 or cN-IIIB
   KEGG R02089

40. dGTP:pyruvate 2-O-phosphotransferase, EC 2.7.1.40
   pyruvate + dGTP(3-) <-> H(+) + dGDP + phosphoenolpyruvate  (intracellular)
   Genes: LOC655824 or LOC656993 or LOC659361 or awd or LOC661386 or nmdyn-D7
   KEGG R01858

41. ATP:dGDP phosphotransferase, EC 2.7.4.6
   H(+) + ATP + dGDP <-> dGTP(3-) + ADP  (intracellular)
   Genes: awd or LOC661386 or nmdyn-D7 or LOC655824 or LOC656993 or LOC659361
   KEGG R01857

42. Deoxyguanosine 5'-triphosphate:DNA deoxynucleotidyltransferase (DNA-directed), EC 2.7.7.7
   diphosphate(3-) + DNA <-> dGTP(3-) + DNA  (intracellular)
   Genes: DNApol-alpha73 or PolD1 or DNApol-alpha180 or Chrac-14 or DNApol-epsilon58 or PolD3 or DNApol-epsilon255 or DNApol-alpha50 or Prim2 or PolE4 or DNApol-gamma35 or tam or PolZ1
   KEGG R00376

43. AMP:diphosphate phospho-D-ribosyltransferase, EC 2.4.2.7, 2.4.2.8
   adenine + 5-phosphoribosyl diphosphate <-> diphosphate(3-) + AMP  (intracellular)
   Genes: Aprt
   KEGG R00190

44. GTP diphosphate-lyase (cyclizing; 3',5'-cyclic-GMP-forming), EC 4.6.1.1, 4.6.1.2
   diphosphate(3-) + 3',5'-cyclic GMP(1-) <-> GTP  (intracellular)
   Genes: LOC100141543 or Gyc32E or Gycbeta100B or Gycalpha99B or LOC664507 or 100142169 or LOC655059 or LOC655273 or Ac3 or LOC659486 or Adcy2 or Adcy2 or rut or Ac13E
   KEGG R00434

45. ATP:sulfate adenylyltransferase, EC 2.7.7.4
   H(+) + ATP + sulfate <-> diphosphate(3-) + adenosine 5'-phosphosulfate  (intracellular)
   Genes: Papss
   KEGG R00529

46. ATP:adenylylsulfate 3'-phosphotransferase, EC 2.7.1.25
   H(+) + 3'-phosphoadenosine-5'-phosphosulfate + ADP <-> adenosine 5'-phosphosulfate + ATP  (intracellular)
   Genes: Papss or LOC663675 or LOC663948
   KEGG R00509

47. Inosine 5'-triphosphate pyrophosphohydrolase, EC 3.6.1.-, 3.6.1.19, 3.6.1.8
   H2O + ITP(3-) <-> H(+) + diphosphate(3-) + IMP(2-)  (intracellular)
   Genes: LOC663041
   KEGG R00720

48. IMP:NAD+ oxidoreductase, EC 1.1.1.205
   H(+) + NADH(2-) + 5'-xanthylate(2-) <-> IMP(2-) + H2O + NAD(+)  (intracellular)
   Genes: ras
   KEGG R01130

49. IDP phosphohydrolase, EC 3.1.3.2, 3.1.3.31, 3.6.1.15, 3.6.1.42, 3.6.1.5, 3.6.1.6, 3.6.1.9, 3.6.4.9
   H2O + IDP <-> H(+) + IMP(2-) + phosphate  (intracellular)
   Genes: NTPase or LOC662718
   KEGG R00961

50. IMP 1,2-hydrolase (decyclizing), EC 2.1.2.3, 3.5.4.10
   IMP(2-) + H2O <-> 5-formamido-1-(5-phospho-D-ribosyl)imidazole-4-carboxamide(2-)  (intracellular)
   Genes: LOC656241
   KEGG R01127

51. 10-Formyltetrahydrofolate:5'-phosphoribosyl-5-amino-4-imidazolecarboxamide formyltransferase, EC 2.1.2.3
   10-formyltetrahydrofolate(2-) + 5-amino-1-(5-phospho-D-ribosyl)imidazole-4-carboxamide(2-) <-> 5-formamido-1-(5-phospho-D-ribosyl)imidazole-4-carboxamide(2-) + (6S)-5,6,7,8-tetrahydrofolate  (intracellular)
   Genes: LOC656241 or pug or Gart
   KEGG R04560

52. 5-formaminoimidazole-4-carboxamide-1-beta-D-ribofuranosyl 5'-monophosphate synthetase, EC 6.3.4.-
   ATP + 5-amino-1-(5-phospho-D-ribosyl)imidazole-4-carboxamide(2-) + formate <-> 5-formamido-1-(5-phospho-D-ribosyl)imidazole-4-carboxamide(2-) + ADP + phosphate  (intracellular)
   Genes: LOC656241
   KEGG R06975

53. 10-Formyltetrahydrofolate:5'-phosphoribosylglycinamide formyltransferase, EC 2.1.2.2
   H(+) + N(2)-formyl-N(1)-(5-phospho-D-ribosyl)glycinamide(2-) + (6S)-5,6,7,8-tetrahydrofolate <-> 10-formyltetrahydrofolate(2-) + N(1)-(5-phospho-D-ribosyl)glycinamide(1-)  (intracellular)
   Genes: Gart or LOC656241 or pug
   KEGG R04325

54. 5-Phospho-D-ribosylamine:glycine ligase (ADP-forming), EC 6.3.4.13
   H(+) + N(1)-(5-phospho-D-ribosyl)glycinamide(1-) + ADP + phosphate <-> glycine + ATP + 5-phosphonato-D-ribosylaminium(1-)  (intracellular)
   Genes: Gart
   KEGG R04144

55. hypoxanthine:NAD+ oxidoreductase, EC 1.1.1.204, 1.17.1.4
   H2O + hypoxanthine + NAD(+) <-> H(+) + NADH(2-) + 9H-xanthine  (intracellular)
   Genes: LOC655982 or ry
   KEGG R01768

56. xanthine:NAD+ oxidoreductase, EC 1.1.1.204, 1.17.1.4
   H(+) + NADH(2-) + 7,9-dihydro-1H-purine-2,6,8(3H)-trione <-> 9H-xanthine + H2O + NAD(+)  (intracellular)
   Genes: LOC655982 or ry
   KEGG R02103

57. Xanthine:oxygen oxidoreductase, EC 1.17.3.2
   hydrogen peroxide + 7,9-dihydro-1H-purine-2,6,8(3H)-trione <-> 9H-xanthine + H2O + dioxygen  (intracellular)
   Genes: LOC655982 or ry
   KEGG R02107

58. Hypoxanthine:oxygen oxidoreductase, EC 1.17.1.4, 1.17.3.2, 1.2.3.11
   H2O + hypoxanthine + dioxygen <-> 9H-xanthine + hydrogen peroxide  (intracellular)
   Genes: LOC655982 or ry
   KEGG R01769

59. Xanthosine:orthophosphate ribosyltransferase, EC 2.4.2.-, 2.4.2.1
   9H-xanthine + alpha-D-ribose 1-phosphate(2-) <-> xanthosine + phosphate  (intracellular)
   Genes: LOC655432
   KEGG R02297

60. Xanthosine 5'-phosphate phosphohydrolase, EC 3.1.3.5
   H2O + 5'-xanthylate(2-) <-> xanthosine + phosphate  (intracellular)
   Genes: Nt5b or 661194 or LOC663694 or cN-IIIB
   KEGG R02719

61. Guanine aminohydrolase, EC 3.5.4.3
   H(+) + H2O + guanine <-> NH4(+) + 9H-xanthine  (intracellular)
   Genes: DhpD
   KEGG R01676

62. GTP diphosphohydrolase (diphosphate-forming), EC 3.5.4.25, 3.6.1.19, 3.6.1.55, 3.6.1.8, 3.6.1.9
   H2O + GTP <-> H(+) + diphosphate(3-) + GMP(3-)  (intracellular)
   Genes: LOC663041
   KEGG R00426

63. Guanosine 3',5'-cyclic phosphate 5'-nucleotidohydrolase, EC 3.1.4.17, 3.1.4.35
   H2O + 3',5'-cyclic GMP(1-) <-> H(+) + GMP(3-)  (intracellular)
   Genes: Pde6 or Pde8 or Pde9 or LOC659390 or LOC659510
   KEGG R01234

64. P1,P4-bis(5'-guanosyl)-tetraphosphate guanylylhydrolase, EC 3.6.1.17
   2 H(+) + GMP(3-) + GTP <-> P(1),P(4)-bis(5'-guanosyl) tetraphosphate(4-) + H2O  (intracellular)
   Genes: Apf
   KEGG R01232

65. GMP:diphosphate 5-phospho-alpha-D-ribosyltransferase, EC 2.4.2.22, 2.4.2.7, 2.4.2.8
   guanine + 5-phosphoribosyl diphosphate <-> diphosphate(3-) + GMP(3-)  (intracellular)
   Genes: Aprt
   KEGG R01229

66. XTP pyrophosphohydrolase, EC 3.6.1.-, 3.6.1.19
   H(+) + diphosphate(3-) + 5'-xanthylate(2-) <-> XTP(3-) + H2O  (intracellular)
   Genes: LOC663041
   KEGG R02720

67. P1,P4-Bis(5'-nucleosyl)-tetraphosphate nucleotidohydrolase, EC 3.6.1.17
   H2O + XppppX <-> H(+) + XTP(3-) + 5'-xanthylate(2-)  (intracellular)
   Genes: Apf
   KEGG R02805

68. 2'-Deoxyinosine-5'-triphosphate pyrophosphohydrolase, EC 3.6.1.-, 3.6.1.19
   dITP + H2O <-> H(+) + diphosphate(3-) + dIMP  (intracellular)
   Genes: LOC663041
   KEGG R03531

69. 1-(5'-Phosphoribosyl)-5-amino-4-imidazolecarboxamide:pyrophosphate phosphoribosyltransferase, EC 2.4.2.7
   5-phosphoribosyl diphosphate + 5-amino-4-imidazolecarboxyamide <-> diphosphate(3-) + 5-amino-1-(5-phospho-D-ribosyl)imidazole-4-carboxamide(2-)  (intracellular)
   Genes: Aprt
   KEGG R04378

70. 1-(5'-Phosphoribosyl)-5-amino-4-(N-succinocarboxamide)-imidazole AMP-lyase, EC 4.3.2.2
   (2S)-2-[5-amino-1-(5-O-phosphonato-beta-D-ribosyl)imidazole-4-carboxamido]succinate <-> 5-amino-1-(5-phospho-D-ribosyl)imidazole-4-carboxamide(2-) + fumarate(2-)  (intracellular)
   Genes: Adsl
   KEGG R04559

71. ATP:GDP phosphotransferase, EC 2.7.4.6, 2.7.4.8
   H(+) + GTP + ADP <-> ATP + GDP(2-)  (intracellular)
   Genes: awd or LOC661386 or nmdyn-D7 or LOC655824 or LOC656993 or LOC659361
   KEGG R00330

72. inosine:phosphate alpha-D-ribosyltransferase, EC 2.4.2.1, 2.4.2.15, 2.4.2.44
   hypoxanthine + alpha-D-ribose 1-phosphate(2-) <-> inosine + phosphate  (intracellular)
   Genes: LOC655432
   KEGG R01863

73. ATP:D-ribose-5-phosphate diphosphotransferase, EC 2.7.6.1
   H(+) + AMP + 5-phosphoribosyl diphosphate <-> ATP + D-ribose 5-phosphate  (intracellular)
   Genes: Prps
   KEGG R01049

74. D-Ribose 1,5-phosphomutase, EC 5.4.2.2, 5.4.2.7
   alpha-D-ribose 1-phosphate(2-) <-> D-ribose 5-phosphate  (intracellular)
   Genes: Pgm2a or Pgm1
   KEGG R01057

75. ADP-ribose ribophosphohydrolase, EC 3.6.1.-, 3.6.1.13, 3.6.1.21, 3.6.1.53
   H2O + ADP-D-ribose <-> 2 H(+) + AMP + D-ribose 5-phosphate  (intracellular)
   Genes: LOC658812
   KEGG R01054

76. 1-(5-Phosphoribosyl)-5-amino-4-carboxyimidazole:L-aspartate ligase (ADP-forming), EC 6.3.2.6
   H(+) + (2S)-2-[5-amino-1-(5-O-phosphonato-beta-D-ribosyl)imidazole-4-carboxamido]succinate + ADP + phosphate <-> ATP + L-aspartate(1-) + 5-amino-1-(5-phosphonato-D-ribosyl)imidazole-4-carboxylate  (intracellular)
   Genes: Paics
   KEGG R04591

77. ATP:ADP phosphatransferase, EC 2.4.2.12, 2.7.4.6, 3.6.4.10
   ATP + ADP <-> ATP + ADP  (intracellular)
   Genes: awd or LOC661386 or nmdyn-D7 or LOC655824 or LOC656993 or LOC659361
   KEGG R00124

78. ATP:AMP phosphotransferase, EC 2.7.4.3
   AMP + ATP <-> 2 ADP  (intracellular)
   Genes: Ak2 or LOC662933 or LOC663604
   KEGG R00127

79. ATP:adenosine 5'-phosphotransferase, EC 2.7.1.20, 2.7.1.74
   H(+) + AMP + ADP <-> adenosine + ATP  (intracellular)
   Genes: LOC657611 or Adk2 or Nt5b or 661194 or LOC663694 or cN-IIIB
   KEGG R00185

80. Adenosine 5'-monophosphate phosphohydrolase, EC 3.1.3.1, 3.1.3.2, 3.1.3.31, 3.1.3.5, 3.1.3.6, 3.6.1.11, 3.6.1.5, 3.6.1.9
   adenosine + phosphate <-> AMP + H2O  (intracellular)
   Genes: Nt5b or 661194 or LOC663694 or cN-IIIB or LOC657611 or Adk2
   KEGG R00183

81. Adenosine:phosphate alpha-D-ribosyltransferase, EC 2.4.2.1, 2.4.2.28
   adenosine + phosphate <-> adenine + alpha-D-ribose 1-phosphate(2-)  (intracellular)
   Genes: LOC655432
   KEGG R01561

82. Adenosine ribohydrolase, EC 3.2.2.1, 3.2.2.7, 3.2.2.8
   H2O + adenosine <-> adenine + beta-D-ribose  (intracellular)
   Genes: LOC655432
   KEGG R01245

83. guanosine:phosphate alpha-D-ribosyltransferase, EC 2.4.2.1, 2.4.2.15
   guanine + alpha-D-ribose 1-phosphate(2-) <-> guanosine + phosphate  (intracellular)
   Genes: LOC655432
   KEGG R02147

84. ATP:IDP phosphotransferase, EC 2.7.4.6
   H(+) + ATP + IDP <-> ITP(3-) + ADP  (intracellular)
   Genes: awd or LOC661386 or nmdyn-D7
   KEGG R00722

85. guanosine 3'-diphosphate 5'-triphosphate 5'-phosphohydrolase, EC 3.6.1.11, 3.6.1.40
   2 H(+) + guanosine 3',5'-bis(diphosphate) + phosphate <-> H(+) + guanosine 3'-diphosphate 5'-triphosphate + H2O  (intracellular)
   Genes: pn
   KEGG R03409

86. P1,P4-bis(5'-adenosyl)-tetraphosphate adenylohydrolase, EC 3.6.1.17, 3.6.1.61
   2 H(+) + AMP + ATP <-> P(1),P(4)-bis(5'-adenosyl) tetraphosphate(4-) + H2O  (intracellular)
   Genes: Apf
   KEGG R00184

87. ATP:dIDP phosphotransferase, EC 2.7.4.6
   dIDP + ATP <-> dITP + ADP  (intracellular)
   Genes: awd or LOC661386 or nmdyn-D7
   KEGG R03530